FMN biosynthesis in Pandoraea bronchicola

Class: Cofactor biosynthesis. Proteins placed by automatic annotation (unreviewed entries).

Sub-pathway: FMN from riboflavin (ATP route)
Step 1 of 1: riboflavin kinase (EC 2.7.1.26); FAD synthase (EC 2.7.7.2). Genes: PBR20603_02451 (A0A5E5BTA4)
  riboflavin + ATP = FMN + ADP + H(+) [RHEA:14357]
  FMN + ATP + H(+) = FAD + diphosphate [RHEA:17237]
